MapMan bin: Carbohydrate metabolism > nucleotide sugar biosynthesis > UDP-L-arabinose biosynthesis > salvage biosynthesis > L-arabinose kinase
Species: Durio zibethinus
Database: MapMan bin assignment (PLAZA 5.0)
Identifier: 3.13.7.2.1
Parent bin: Carbohydrate metabolism > nucleotide sugar biosynthesis > UDP-L-arabinose biosynthesis > salvage biosynthesis

Genes assigned to this bin (1):
- Duzib168G0110
